Pathway: Alanine, aspartate and glutamate metabolism - Lactococcus lactis subsp. lactis NCDO 2118
KEGG pathway llx00250
Organism: Lactococcus lactis subsp. lactis NCDO 2118 (Prokaryotes > Bacteria > Bacilli > Lactococcus)
Projected from a reference pathway through KEGG orthologs, so not all of it need apply to this organism.
Class: Metabolism > Amino acid metabolism

[Reactions]
* L-Glutamate => 4-Aminobutanoate. L-Glutamate <=> 4-Aminobutanoate + CO2 (R00261, EC 4.1.1.15). Catalysed by glutamate decarboxylase: gadB (NCDO2118_1319).
* L-Glutamate <=> Ammonia + 2-Oxoglutarate. L-Glutamate + NADP+ + H2O <=> 2-Oxoglutarate + Ammonia + NADPH + H+ (R00248, EC 1.4.1.13). Catalysed by glutamate synthase (NADPH) large chain: gltB (NCDO2118_1315); glutamate synthase (NADPH) small chain: gltD (NCDO2118_1314).
* L-Glutamine + 2-Oxoglutarate => L-Glutamate. 2 L-Glutamate + NADP+ <=> L-Glutamine + 2-Oxoglutarate + NADPH + H+ (R00114, EC 1.4.1.13). Catalysed by glutamate synthase (NADPH) large chain: gltB; glutamate synthase (NADPH) small chain: gltD.
* L-Glutamate => L-Glutamine. ATP + L-Glutamate + Ammonia <=> ADP + Orthophosphate + L-Glutamine (R00253, EC 6.3.1.2). Catalysed by glutamine synthetase: glnA (NCDO2118_2325).
* L-Glutamine => Ammonia + L-Glutamate. L-Glutamine + H2O <=> L-Glutamate + Ammonia (R00256, EC 3.5.1.2, 6.3.5.5). Catalysed by carbamoyl-phosphate synthase large subunit: carB (NCDO2118_1414); carbamoyl-phosphate synthase small subunit: carA (NCDO2118_1699); phosphoribosylformylglycinamidine synthase subunit PurQ / glutaminase: purQ (NCDO2118_1551).
* L-Glutamine => Carbamoyl phosphate. 2 ATP + L-Glutamine + HCO3- + H2O <=> 2 ADP + Orthophosphate + L-Glutamate + Carbamoyl phosphate (R00575, EC 6.3.5.5). Catalysed by carbamoyl-phosphate synthase large subunit: carB; carbamoyl-phosphate synthase small subunit: carA.
* L-Glutamine => D-Glucosamine 6-phosphate. L-Glutamine + D-Fructose 6-phosphate <=> L-Glutamate + D-Glucosamine 6-phosphate (R00768, EC 2.6.1.16). Catalysed by glutamine---fructose-6-phosphate transaminase (isomerizing): glmS (NCDO2118_1063).
* L-Glutamine => 5-Phosphoribosylamine. 5-Phosphoribosylamine + Diphosphate + L-Glutamate <=> L-Glutamine + 5-Phospho-alpha-D-ribose 1-diphosphate + H2O (R01072, EC 2.4.2.14). Catalysed by amidophosphoribosyltransferase: purF (NCDO2118_1548).
* L-Alanine <=> Pyruvate. L-Alanine + 2-Oxoglutarate <=> Pyruvate + L-Glutamate (R00258, EC 2.6.1.2). Catalysed by alanine-synthesizing transaminase: aspC (NCDO2118_0150).
* L-Asparagine => L-Aspartate. L-Asparagine + H2O <=> L-Aspartate + Ammonia (R00485, EC 3.5.1.1). Catalysed by L-asparaginase: ansB (NCDO2118_0752).
* L-Aspartate <=> D-Aspartate (R00491, EC 5.1.1.13). Catalysed by aspartate racemase: NCDO2118_2347.
* L-Aspartate <=> L-Asparagine. ATP + L-Aspartate + L-Glutamine + H2O <=> AMP + Diphosphate + L-Asparagine + L-Glutamate (R00578, EC 6.3.5.4). Catalysed by asparagine synthase (glutamine-hydrolysing): asnB (NCDO2118_0415), asnH (NCDO2118_2349).
* L-Asparagine => 2-Oxosuccinamate. L-Asparagine + 2-Oxo acid <=> 2-Oxosuccinamate + L-Amino acid (R01346, EC 2.6.1.14). Catalysed by asparagine---oxo-acid transaminase: aspB (NCDO2118_1951).
* L-Aspartate => N6-(1,2-Dicarboxyethyl)-AMP. GTP + IMP + L-Aspartate <=> GDP + Orthophosphate + N6-(1,2-Dicarboxyethyl)-AMP (R01135, EC 6.3.4.4). Catalysed by adenylosuccinate synthase: purA (NCDO2118_2055).
* N6-(1,2-Dicarboxyethyl)-AMP => Fumarate. N6-(1,2-Dicarboxyethyl)-AMP <=> Fumarate + AMP (R01083, EC 4.3.2.2). Catalysed by adenylosuccinate lyase: purB (NCDO2118_1743).
* L-Aspartate => N-Carbamoyl-L-aspartate. Carbamoyl phosphate + L-Aspartate <=> Orthophosphate + N-Carbamoyl-L-aspartate (R01397, EC 2.1.3.2). Catalysed by aspartate carbamoyltransferase catalytic subunit: pyrB (NCDO2118_1700).
* L-Aspartate => N-(L-Arginino)succinate. ATP + L-Citrulline + L-Aspartate <=> AMP + Diphosphate + N-(L-Arginino)succinate (R01954, EC 6.3.4.5). Catalysed by argininosuccinate synthase: argG (NCDO2118_0106).
* N-(L-Arginino)succinate => Fumarate. N-(L-Arginino)succinate <=> Fumarate + L-Arginine (R01086, EC 4.3.2.1). Catalysed by argininosuccinate lyase: argH (NCDO2118_0107).

[Compounds on the reference map, across all species]
Ammonia; Pyruvate; L-Glutamate; 2-Oxoglutarate; Oxaloacetate; L-Alanine; Succinate; L-Aspartate; L-Glutamine; Fumarate; L-Asparagine; Citrate; Carbamoyl phosphate; Succinate semialdehyde; 4-Aminobutanoate; D-Glucosamine 6-phosphate; D-Aspartate; N-Carbamoyl-L-aspartate; 2-Oxoglutaramate; N-Acetyl-L-aspartate; 2-Oxosuccinamate; 5-Phosphoribosylamine; N-(L-Arginino)succinate; N6-(1,2-Dicarboxyethyl)-AMP; (S)-1-Pyrroline-5-carboxylate; N-Acetylaspartylglutamate; beta-Citryl-L-glutamate; N-Acetylaspartylglutamylglutamate

[Related pathways]
* Glycolysis / Gluconeogenesis; Citrate cycle (TCA cycle); Arginine biosynthesis; Purine metabolism; Pyrimidine metabolism; Glycine, serine and threonine metabolism; Monobactam biosynthesis; Lysine biosynthesis; Arginine and proline metabolism; Histidine metabolism; Cyanoamino acid metabolism; D-Amino acid metabolism; Glutathione metabolism; Amino sugar and nucleotide sugar metabolism; Pyruvate metabolism; Glyoxylate and dicarboxylate metabolism; Butanoate metabolism; C5-Branched dibasic acid metabolism; Nicotinate and nicotinamide metabolism; Pantothenate and CoA biosynthesis; Porphyrin metabolism; Nitrogen metabolism
